Organism: Triticum dicoccoides

Inferred computationally, by protein orthology, from the curated rice pathway; names of forms and residue numbers follow that pathway's proteins.

Steps (the source gives no order):

(1) Expression of ARF1
Outputs: Homologues of ARF1
Location: nucleoplasm
Where:
  Homologues of ARF1 = any of LOC119275606, TRIDC3AG021740

(2) Expression of MKK4
Outputs: Homologues of MKK4
Location: nucleoplasm
Where:
  Homologues of MKK4 = any of LOC119324354, TRIDC6AG052120

(3) Expression of MKK5
Outputs: Homologues of MKK5
Location: mitochondrial matrix
Where:
  Homologues of MKK5 = any of TRIDC7BG008610, TRIDC7AG018990

(4) Expression of MPK3
Outputs: Homologues of MPK3
Location: nucleoplasm
Where:
  Homologues of MPK3 = any of TRIDC4AG014520, TRIDC4BG035610

(5) Expression of MPK6
Outputs: Homologues of MPK6
Location: nucleoplasm
Positive regulators: IAA
Inhibitors (-): Homologues of ERF2
Where:
  Homologues of MPK6 = any of TRIDC7BG001200, LOC119327946, TRIDC7AG012850
  IAA = indole-3-acetic acid
  Homologues of ERF2 = any of LOC119334226, LOC119340830

Participating genes (13): LOC119275606, LOC119324354, LOC119327946, LOC119334226, LOC119340830, TRIDC3AG021740, TRIDC4AG014520, TRIDC4BG035610, TRIDC6AG052120, TRIDC7AG012850, TRIDC7AG018990, TRIDC7BG001200, TRIDC7BG008610

These steps make up the pathway: Root elongation
Plant Reactome R-TDI-9675508

Parent pathway: Root structure development